Organism: Neisseria sicca ATCC 29256. Proteins placed by automatic annotation (unreviewed entries).

Sub-pathway: 2-amino-4-hydroxy-6-hydroxymethyl-7,8-dihydropteridine diphosphate from 7,8-dihydroneopterin triphosphate
Step 3 of 4: dihydroneopterin aldolase (EC 4.1.2.25); 7,8-dihydroneopterin epimerase (EC 5.1.99.8). Genes: folB (NEISICOT_02623, C6M7V9)
  7,8-dihydroneopterin = 6-hydroxymethyl-7,8-dihydropterin + glycolaldehyde [RHEA:10540]
  7,8-dihydroneopterin = 7,8-dihydromonapterin [RHEA:45328]

Sub-pathway: 7,8-dihydrofolate from 2-amino-4-hydroxy-6-hydroxymethyl-7,8-dihydropteridine diphosphate and 4-aminobenzoate
Step 1 of 2: dihydropteroate synthase (EC 2.5.1.15). Genes: folP (NEISICOT_00026, C6M0K1)
  (7,8-dihydropterin-6-yl)methyl diphosphate + 4-aminobenzoate = 7,8-dihydropteroate + diphosphate [RHEA:19949]

Sub-pathway: 5,6,7,8-tetrahydrofolate from 7,8-dihydrofolate
Step 1 of 1: dihydrofolate reductase (EC 1.5.1.3). Genes: folA (NEISICOT_03586, C6MAK4)
  (6S)-5,6,7,8-tetrahydrofolate + NADP(+) = 7,8-dihydrofolate + NADPH + H(+) [RHEA:15009]

Not placed at a step:
Other members. Genes: folK (NEISICOT_00173, C6M0Z6)

Pathway: tetrahydrofolate biosynthesis (cofactor biosynthesis) in Neisseria sicca ATCC 29256.
